# protein > synthesis > ribosomal protein > prokaryotic > unknown organellar > 30S subunit > S5

Organism: Eucalyptus grandis
Source: MapMan bin assignment (MapMan 3, Phytozome 201)

Genes assigned to this bin (1):
- LOC104433693 (uncharacterized LOC104433693)

Identifier: 29.2.1.1.3.1.5
Parent bin: protein > synthesis > ribosomal protein > prokaryotic > unknown organellar > 30S subunit
